Organism: Chara braunii
Source: MapMan bin assignment (PLAZA 5.0)

Genes assigned to this bin (2):
- CBR_g29321
- CBR_g29322

MapMan bin: DNA damage response > homologous recombination repair (HR) > DNA resection MRE11-RAD50-NBS1 (MRN) complex > component NBS1
Identifier: 14.3.3.3
Parent bin: DNA damage response > homologous recombination repair (HR) > DNA resection MRE11-RAD50-NBS1 (MRN) complex
